One subsystem of EMBL GEMs Pseudoruegeria marinistellae SF 16, a genome-scale metabolic model of Pseudoruegeria marinistellae SF 16: 5 reactions and 7 genes.
The model file names no subsystems; reactions are grouped by the subsystem or pathway that their identifiers have in BiGG, VMH, KEGG or MetaCyc, so a group may be only a fragment of its pathway.

1. Ferredoxin NADPH linked hydrogenase
   2 H2 + Nicotinamide adenine dinucleotide phosphate + Ferredoxin (oxidized form 4:2) <=> 3 H+ + Nicotinamide adenine dinucleotide phosphate - reduced + Ferredoxin (reduced form 4:2)  (cytosol)

2. NADH dehydrogenase
   3 H+ [cytosol] + Nicotinamide adenine dinucleotide - reduced [cytosol] + Ubiquinone [cytosol] => Nicotinamide adenine dinucleotide [cytosol] + 2 H+ [extracellular space] + Ubiquinol [cytosol]
   Genes: WP_068119016.1 or WP_068119503.1

3. Cytochrome b Cytochrome c electron transfer
   Ferrocytochrome c C42H53FeN8O6S2 + Ferricytochrome c <=> Ferricytochrome b + Ferrocytochrome C  (cytosol)
   Genes: WP_068114667.1

4. Cytochrome b Menaquinone oxidoreductase
   Menaquinol 8 [cytosol] + 2 Ferricytochrome b [cytosol] => Menaquinone 8 [cytosol] + 2 H+ [periplasm] + 2 Ferrocytochrome c C42H53FeN8O6S2 [cytosol]
   Genes: WP_068114791.1

5. Hydrogenase (menaquinone8: 2 protons)
   2 H+ [cytosol] + H2 [cytosol] + Menaquinone 8 [cytosol] => Menaquinol 8 [cytosol] + 2 H+ [extracellular space]
   Genes: WP_068114235.1 and WP_068114237.1 and WP_068114241.1

Genes: WP_068114667.1, WP_068114791.1, WP_068114235.1, WP_068114237.1, WP_068114241.1, WP_068119016.1, WP_068119503.1

Subsystem: Energy Metabolism